Organism: Streptomyces qinglanensis. Proteins placed by automatic annotation (unreviewed entries).

Sub-pathway: 1-deoxy-D-xylulose 5-phosphate from D-glyceraldehyde 3-phosphate and pyruvate
Step 1 of 1: 1-deoxy-D-xylulose-5-phosphate synthase (EC 2.2.1.7). Genes: dxs (SAMN05421870_104100, A0A1H9RWG6)
  D-glyceraldehyde 3-phosphate + pyruvate + H(+) = 1-deoxy-D-xylulose 5-phosphate + CO2 [RHEA:12605]

Pathway: 1-deoxy-D-xylulose 5-phosphate biosynthesis (metabolic intermediate biosynthesis) in Streptomyces qinglanensis.
